EMBL GEMs Flaviramulus basaltis DSM 18180: Amino acids and related molecules
Organism: Flaviramulus basaltis DSM 18180
11 reactions and 7 genes.
The model file names no subsystems; reactions are grouped by the subsystem or pathway that their identifiers have in BiGG, VMH, KEGG or MetaCyc, so a group may be only a fragment of its pathway.

- (R)-2,3-Dihydroxy-3-methylpentanoate => H2O + R 2 Oxo 3 methylpentanoate in the cytosol. Dihydroxy acid dehydratase  2 3 dihydroxy 3 methylpentanoate, encoded by WP_072401451.1.
- H2O + L-Isoleucine + NAD+ <=> H+ + NADH + Ammonium + R 2 Oxo 3 methylpentanoate in the cytosol. Isoleucine dehydrogenase (EC 1.4.1.20, 1.4.1.9), no gene assigned.
- NAD+ + 3-Hydroxy-2-methylpropanoate => H+ + NADH + 2R 2 Methyl 3 oxopropanoate in the cytosol. 3 hydroxyisobutyrate dehydrogenase, no gene assigned.
- L-Glutamine + 5-[(5-phospho-1-deoxyribulos-1-ylamino)methylideneamino]-1-(5-phosphoribosyl)imidazole-4-carboxamide => 5-Amino-1-(5-Phospho-D-ribosyl)imidazole-4-carboxamide + D-erythro-1-(Imidazol-4-yl)glycerol 3-phosphate + L-Glutamate + 2 H+ in the cytosol. Imidazole glycerol 3 phosphate synthase (EC 2.4.2.-, 4.1.3.-, 4.3.2.), encoded by WP_072401188.1.
- L-Glutamate + 3-(Imidazol-4-yl)-2-oxopropyl phosphate => 2-Oxoglutarate + H+ + L-Histidinol phosphate in the cytosol. Histidinol phosphate transaminase (EC 2.6.1.9), encoded by WP_072401143.1.
- H2O + 4-Imidazolone-5-propanoate => N-Formimidoyl-L-glutamate in the cytosol. Imidazolonepropionase (EC 3.5.2, 3.5.2.7), encoded by WP_072402795.1.
- CoA + NAD+ + S Methylmalonate semialdehyde => CO2 + NADH + Propanoyl-CoA in the cytosol. Methylmalonate semialdehyde dehydrogenase  acylating, encoded by WP_072403388.1.
- O-Succinyl-L-homoserine + Methanethiol => H+ + L-Methionine + Succinate in the cytosol. O succinylhomoserine lyase  methanethiol (EC 4.2.99.9), no gene assigned.
- Hydrogen peroxide + L-Methionine => H2O + L Methionine S oxide in the cytosol. L methionine S oxide reductase  H2O2, encoded by WP_072399802.1.
- Reduced thioredoxin + L Methionine S oxide => H2O + L-Methionine + Oxidized thioredoxin in the cytosol. L methionine S oxide reductase  trdrd (EC 1.8.4.13, 1.8.4.14), encoded by WP_072399802.1.
- L-Cysteine + H2O => H+ + Hydrogen sulfide + Ammonium + Pyruvate in the cytosol. Tryptophanase  L cysteine (EC 4.4.1.1, 4.4.1.28, 4.4.1.8), encoded by WP_072400267.1.